# Pantothenate and CoA biosynthesis - Chryseobacterium lactis
KEGG pathway clac00770
Organism: Chryseobacterium lactis (Prokaryotes > Bacteria > Bacteroidota > Chryseobacterium)
Projected from a reference pathway through KEGG orthologs, so not all of it need apply to this organism.
Class: Metabolism > Metabolism of cofactors and vitamins

[Pantothenate biosynthesis, valine/L-aspartate => pantothenate (module M00119, complete in this genome)]
(1) L-Valine <=> 3-Methyl-2-oxobutanoic acid. L-Valine + 2-Oxoglutarate <=> 3-Methyl-2-oxobutanoic acid + L-Glutamate (R01214, EC 2.6.1.42). Catalysed by branched-chain amino acid aminotransferase: ilvE (EG342_13385), EG342_16205.
(2) 3-Methyl-2-oxobutanoic acid => 2-Dehydropantoate. 5,10-Methylenetetrahydrofolate + 3-Methyl-2-oxobutanoic acid + H2O <=> Tetrahydrofolate + 2-Dehydropantoate (R01226, EC 2.1.2.11). Catalysed by 3-methyl-2-oxobutanoate hydroxymethyltransferase: panB (EG342_03895).
(3) 2-Dehydropantoate <=> (R)-Pantoate. (R)-Pantoate + NADP+ <=> 2-Dehydropantoate + NADPH + H+ (R02472, EC 1.1.1.169). Catalysed by 2-dehydropantoate 2-reductase: EG342_15575.
(4) New starting compound: L-Aspartate => beta-Alanine. L-Aspartate <=> beta-Alanine + CO2 (R00489, EC 4.1.1.11). Catalysed by aspartate 1-decarboxylase: EG342_00515.
(5) (R)-Pantoate + beta-Alanine => Pantothenate. ATP + (R)-Pantoate + beta-Alanine <=> AMP + Diphosphate + Pantothenate (R02473, EC 6.3.2.1). Catalysed by pantoate--beta-alanine ligase: EG342_10770.

[Coenzyme A biosynthesis, pantothenate => CoA (module M00120, complete in this genome)]
(1) Pantothenate => D-4'-Phosphopantothenate. ATP + Pantothenate <=> ADP + D-4'-Phosphopantothenate (R03018, EC 2.7.1.33). Catalysed by type III pantothenate kinase: EG342_06415.
(2) D-4'-Phosphopantothenate => (R)-4'-Phosphopantothenoyl-L-cysteine. CTP + D-4'-Phosphopantothenate + L-Cysteine <=> CMP + Diphosphate + (R)-4'-Phosphopantothenoyl-L-cysteine (R04231, EC 6.3.2.5). Catalysed by phosphopantothenoylcysteine decarboxylase / phosphopantothenate---cysteine ligase: coaBC (EG342_04255).
(3) (R)-4'-Phosphopantothenoyl-L-cysteine => Pantetheine 4'-phosphate. (R)-4'-Phosphopantothenoyl-L-cysteine <=> Pantetheine 4'-phosphate + CO2 (R03269, EC 4.1.1.36). Catalysed by phosphopantothenoylcysteine decarboxylase / phosphopantothenate---cysteine ligase: coaBC.
(4) Pantetheine 4'-phosphate <=> Dephospho-CoA. ATP + Pantetheine 4'-phosphate <=> Diphosphate + Dephospho-CoA (R03035, EC 2.7.7.3). Catalysed by pantetheine-phosphate adenylyltransferase: EG342_09240.
(5) Dephospho-CoA => CoA. ATP + Dephospho-CoA <=> ADP + CoA (R00130, EC 2.7.1.24). Catalysed by dephospho-CoA kinase: EG342_02580.

[Further reactions]
3-Aminopropanal => beta-Alanine. 3-Aminopropanal + NAD+ + H2O <=> beta-Alanine + NADH + H+ (R00904, EC 1.2.1.3). Catalysed by aldehyde dehydrogenase (NAD+): EG342_02515, EG342_18010, EG342_19205, EG342_23430.
CoA + Apo-[acyl-carrier protein] => Acyl-carrier protein + Adenosine 3',5'-bisphosphate. CoA + Apo-[acyl-carrier protein] <=> Adenosine 3',5'-bisphosphate + Acyl-carrier protein (R01625, EC 2.7.8.-). Catalysed by 4'-phosphopantetheinyl transferase: EG342_05490.
Acyl-carrier protein => Pantetheine 4'-phosphate + Apo-[acyl-carrier protein]. Acyl-carrier protein + H2O <=> Pantetheine 4'-phosphate + Apo-[acyl-carrier protein] (R01623, EC 3.1.4.14). Catalysed by acyl carrier protein phosphodiesterase: EG342_01805.
Pyruvate => (S)-2-Acetolactate. (S)-2-Acetolactate + CO2 <=> 2 Pyruvate (R00226, EC 2.2.1.6). Catalysed by acetolactate synthase I/II/III large subunit: ilvB (EG342_13395); acetolactate synthase I/III small subunit: EG342_13400.
(S)-2-Acetolactate => (R)-2,3-Dihydroxy-3-methylbutanoate. (R)-2,3-Dihydroxy-3-methylbutanoate + NADP+ <=> (S)-2-Acetolactate + NADPH + H+ (R04439, EC 1.1.1.86). Catalysed by ketol-acid reductoisomerase: ilvC (EG342_13405).
(R)-2,3-Dihydroxy-3-methylbutanoate => 3-Methyl-2-oxobutanoic acid. (R)-2,3-Dihydroxy-3-methylbutanoate <=> 3-Methyl-2-oxobutanoic acid + H2O (R04441, EC 4.2.1.9). Catalysed by dihydroxy-acid dehydratase: ilvD (EG342_13390).
Pantetheine => Pantetheine 4'-phosphate. ATP + Pantetheine <=> ADP + Pantetheine 4'-phosphate (R02971, EC 2.7.1.33). Catalysed by type III pantothenate kinase: EG342_06415.
N-((R)-Pantothenoyl)-L-cysteine => (R)-4'-Phosphopantothenoyl-L-cysteine. ATP + N-((R)-Pantothenoyl)-L-cysteine <=> ADP + (R)-4'-Phosphopantothenoyl-L-cysteine (R04391, EC 2.7.1.33). Catalysed by type III pantothenate kinase: EG342_06415.

[Modules complete in this genome]
Valine/isoleucine biosynthesis, pyruvate => valine / 2-oxobutanoate => isoleucine (M00019)
Pantothenate biosynthesis, valine/L-aspartate => pantothenate (M00119)
Coenzyme A biosynthesis, pantothenate => CoA (M00120)
